# Bacterial secretion system - Desulfobacter hydrogenophilus
KEGG pathway dhg03070
Organism: Desulfobacter hydrogenophilus (Prokaryotes > Bacteria > Thermodesulfobacteriota > Desulfobacter)
Derived from the reference map by orthology, which does not show that the pathway is active here.
Only part of this genome's gene assignments is listed here.
Class: Environmental Information Processing > Membrane transport

Genes
  gspD (EYB58_01050): general secretion pathway protein D [K02453]
  gspE (EYB58_01045): (GenBank) type II secretion system protein GspE [K02454; EC 7.4.2.8]
  EYB58_01165: type II/IV secretion system protein [K02454; EC 7.4.2.8]
  gspF (EYB58_00965): general secretion pathway protein F [K02455]
  EYB58_01075: prepilin-type N-terminal cleavage/methylation domain-containing protein [K02458]
  secA (EYB58_00855): (GenBank) preprotein translocase subunit SecA [K03070; EC 7.4.2.8]
  secE (EYB58_09040): preprotein translocase subunit SecE [K03073]
  secF (EYB58_14145): preprotein translocase subunit SecF [K03074]
  secG (EYB58_11320): preprotein translocase subunit SecG [K03075]
  secY (EYB58_09200): preprotein translocase subunit SecY [K03076]
  EYB58_13860: signal recognition particle protein [K03106; EC 3.6.5.4]
  ftsY (EYB58_11255): fused signal recognition particle receptor [K03110]
  tatC (EYB58_09775): sec-independent protein translocase protein TatC [K03118]
  yajC (EYB58_14155): preprotein translocase subunit YajC [K03210]
  yidC (EYB58_06065): YidC/Oxa1 family membrane protein insertase [K03217]
